Path2Models BMID000000140914: Nicotinate and nicotinamide metabolism
Organism: Xanthomonas albilineans (strain GPE PC73 / CFBP 7063)
17 reactions and 29 genes.
The model assigns no subsystems; reactions are grouped by the KEGG pathway of their KEGG reaction, so a group may be only a fragment of its pathway. Arrows are two-way because the pipeline did not curate directions.

1. Nicotinate D-ribonucleotide:diphosphate phosphoribosyltransferase, EC 2.4.2.11
   H(+) + nicotinate + 5-phosphoribosyl diphosphate <-> diphosphate(3-) + nicotinate beta-D-ribonucleotide  (intracellular)
   Genes: XALc_0821

2. Deamino-NAD+ nucleotidohydrolase, EC 3.6.1.22, 3.6.1.9
   H2O + deamido-NAD(2-) <-> 2 H(+) + AMP + nicotinate beta-D-ribonucleotide  (intracellular)
   Genes: XALc_0302

3. Nicotinate-nucleotide:pyrophosphate phosphoribosyltransferase (carboxylating), EC 2.4.2.19
   2 H(+) + 5-phosphoribosyl diphosphate + quinolinate(2-) <-> diphosphate(3-) + CO(2) + nicotinate beta-D-ribonucleotide  (intracellular)
   Genes: XALc_1270 or MetaCyc_GJN1_1269_MONOMER

4. Nicotinate D-ribonucleotide phosphohydrolase, EC 3.1.3.5
   nicotinate beta-D-ribonucleotide + H2O <-> beta-D-ribosylnicotinate + phosphate  (intracellular)
   Genes: XALc_1157 or XALc_1759

5. ATP:nicotinamide-nucleotide adenylyltransferase, EC 2.7.7.1, 2.7.7.18
   H(+) + nicotinate beta-D-ribonucleotide + ATP <-> diphosphate(3-) + deamido-NAD(2-)  (intracellular)
   Genes: XALc_2477 or XALc_0820 or MetaCyc_GJN1_2468_MONOMER

6. Deamido-NAD+:L-glutamine amido-ligase (AMP-forming), EC 6.3.1.5, 6.3.5.1
   H2O + ATP + deamido-NAD(2-) + L-glutamine zwitterion <-> H(+) + diphosphate(3-) + AMP + NAD(+) + L-glutamate  (intracellular)
   Genes: XALc_0688 or MetaCyc_GJN1_687_MONOMER

7. NAD+ phosphohydrolase, EC 3.6.1.22, 3.6.1.9, 6.5.1.2
   H2O + NAD(+) <-> 2 H(+) + AMP + beta-nicotinamide D-ribonucleotide  (intracellular)
   Genes: XALc_0302

8. ATP:nicotinamide-nucleotide adenylyltransferase, EC 2.7.7.1, 2.7.7.18
   H(+) + ATP + beta-nicotinamide D-ribonucleotide <-> diphosphate(3-) + NAD(+)  (intracellular)
   Genes: XALc_2477 or XALc_0820 or MetaCyc_GJN1_2468_MONOMER

9. ATP:NAD+ 2'-phosphotransferase, EC 2.7.1.23
   H(+) + NADP(+) + ADP <-> ATP + NAD(+)  (intracellular)
   Genes: XALc_1760 or XALc_0468 or XALc_0472 or XALc_0473 or XALc_1045 or XALc_1046 or XALc_1047 or MetaCyc_GJN1_1757_MONOMER

10. NADPH:NAD+ oxidoreductase, EC 1.6.1.1, 1.6.1.2
   NADPH + NAD(+) <-> NADH(2-) + NADP(+)  (intracellular)
   Genes: XALc_0468 or XALc_0472 or XALc_0473 or XALc_1045 or XALc_1046 or XALc_1047 or XALc_1760 or MetaCyc_GJN1_467_MONOMER or MetaCyc_GJN1_472_MONOMER or MetaCyc_GJN1_1044_MONOMER or MetaCyc_GJN1_1045_MONOMER or MetaCyc_GJN1_1046_MONOMER

11. NADP+ 2'-phosphohydrolase, EC 3.1.3.-
   H2O + NADP(+) <-> NAD(+) + phosphate  (intracellular)
   Genes: MetaCyc_GJN1_48_MONOMER

12. deamido-NAD+:ammonia ligase (AMP-forming), EC 6.3.1.5, 6.3.5.1
   H(+) + diphosphate(3-) + AMP + NAD(+) <-> NH4(+) + ATP + deamido-NAD(2-)  (intracellular)
   Genes: XALc_0688 or MetaCyc_GJN1_687_MONOMER

13. nicotinamide-D-ribonucleotide:diphosphate phospho-alpha-D-ribosyltransferase, EC 2.4.2.12
   H(+) + nicotinamide + 5-phosphoribosyl diphosphate <-> diphosphate(3-) + beta-nicotinamide D-ribonucleotide  (intracellular)
   Genes: MetaCyc_GJN1_820_MONOMER

14. Nicotinamide ribonucleotide phosphohydrolase, EC 3.1.3.5
   H2O + beta-nicotinamide D-ribonucleotide <-> beta-nicotinamide D-riboside + phosphate  (intracellular)
   Genes: XALc_1157 or XALc_1759 or MetaCyc_GJN1_1157_MONOMER or MetaCyc_GJN1_1756_MONOMER

15. ATP:N-ribosylnicotinamide 5'-phosphotransferase, EC 2.7.1.22
   H(+) + beta-nicotinamide D-ribonucleotide + ADP <-> beta-nicotinamide D-riboside + ATP  (intracellular)

16. L-aspartate:oxygen oxidoreductase, EC 1.4.3.16
   H(+) + hydrogen peroxide + Iminoaspartate <-> dioxygen + L-aspartate(1-)  (intracellular)
   Genes: MetaCyc_GJN1_1819_MONOMER

17. glycerone phosphate:iminosuccinate alkyltransferase (cyclizing), EC 2.5.1.72
   Iminoaspartate + glycerone phosphate <-> 2 H2O + quinolinate(2-) + phosphate  (intracellular)

Genes: XALc_0302, XALc_1270, MetaCyc_GJN1_1269_MONOMER, XALc_1157, XALc_1759, XALc_2477, XALc_0820, MetaCyc_GJN1_2468_MONOMER, XALc_0688, MetaCyc_GJN1_687_MONOMER, XALc_0821, MetaCyc_GJN1_1157_MONOMER, MetaCyc_GJN1_1756_MONOMER, XALc_1760, XALc_0468, XALc_0472, XALc_0473, XALc_1045, XALc_1046, XALc_1047, MetaCyc_GJN1_1757_MONOMER, MetaCyc_GJN1_467_MONOMER, MetaCyc_GJN1_472_MONOMER, MetaCyc_GJN1_1044_MONOMER, MetaCyc_GJN1_1045_MONOMER, MetaCyc_GJN1_1046_MONOMER, MetaCyc_GJN1_820_MONOMER, MetaCyc_GJN1_1819_MONOMER, MetaCyc_GJN1_48_MONOMER